AGORA2 Collinsella tanakaei YIT 12063: Fatty acid oxidation
Organism: Collinsella tanakaei YIT 12063
3 reactions and 4 genes.

reaction | equation | compartment | EC | gene rule | PMID
Acetyl Coenzyme A Carboxylase | Acetyl-CoA + ATP + Bicarbonate => ADP + H+ + Malonyl-CoA + phosphate | cytosol | 6.4.1.2 | g.27481.CDS.1157 | -
Malonyl Coenzyme A-Acp Transacylase | acyl carrier protein + Malonyl-CoA <=> CoA + Malonyl-[acyl-carrier protein] | cytosol | 2.3.1.85 | g.27481.CDS.2050 | -
Acetyl Coenzyme A Acp Transacylase | acyl carrier protein + Acetyl-CoA <=> Acetyl-ACP + CoA | cytosol | 2.3.1.38 | g.27481.CDS.2058 and g.27481.CDS.2074 | -

Genes: g.27481.CDS.1157, g.27481.CDS.2058, g.27481.CDS.2074, g.27481.CDS.2050